# Secondary metabolism > phenolics > flavonoid biosynthesis > anthocyanidins > dihydroflavonol 4-reductase

Organism: Spirodela polyrhiza
Source: MapMan bin assignment (PLAZA 5.0)

Genes assigned to this bin (2):
- Spipo10G0000200
- Spipo8G0071400

Identifier: 9.2.2.10.1
Parent bin: Secondary metabolism > phenolics > flavonoid biosynthesis > anthocyanidins
